Organism: Propionimicrobium lymphophilum ACS-093-V-SCH5. Proteins placed by automatic annotation (unreviewed entries).

Sub-pathway: phenylpyruvate from prephenate
Step 1 of 1: prephenate dehydratase (EC 4.2.1.51). Genes: HMPREF9306_00123 (S2W2T0)
  prephenate + H(+) = 3-phenylpyruvate + CO2 + H2O [RHEA:21648]

Pathway: L-phenylalanine biosynthesis (amino-acid biosynthesis) in Propionimicrobium lymphophilum ACS-093-V-SCH5.
